Heme O biosynthesis in Phytoactinopolyspora halophila

Class: Porphyrin-containing compound metabolism. Proteins placed by automatic annotation (unreviewed entries).

Sub-pathway: heme O from protoheme
Step 1 of 1: heme o synthase (EC 2.5.1.141). Genes: ctaB (DPM12_12670, A0A329QLG7)
  heme b + (2E,6E)-farnesyl diphosphate + H2O = Fe(II)-heme o + diphosphate [RHEA:28070]
